Organism: Paenibacillus hemerocallicola. Proteins placed by automatic annotation (unreviewed entries).

Member: phosphatidylglycerol--prolipoprotein diacylglyceryl transferase (EC 2.5.1.145). Genes: lgt (FE784_34780, A0A5C4T047), lgt (FE784_31555, A0A5C4T0B6)
  L-cysteinyl-[prolipoprotein] + a 1,2-diacyl-sn-glycero-3-phospho-(1'-sn-glycerol) = an S-1,2-diacyl-sn-glyceryl-L-cysteinyl-[prolipoprotein] + sn-glycerol 1-phosphate + H(+) [RHEA:56712]

Pathway: lipoprotein biosynthesis (diacylglyceryl transfer) (protein modification) in Paenibacillus hemerocallicola.
